Arginine and proline metabolism in Calothrix rhizosoleniae SC01
Subsystem of EMBL GEMs Calothrix rhizosoleniae SC01, a genome-scale metabolic model of Calothrix rhizosoleniae SC01. It holds 28 reactions and 26 genes.
The model file names no subsystems; reactions are grouped by the subsystem or pathway that their identifiers have in BiGG, VMH, KEGG or MetaCyc, so a group may be only a fragment of its pathway.

- S-Adenosyl-L-methionine + H+ => S-Adenosylmethioninamine + CO2 in the cytosol. Adenosylmethionine decarboxylase (EC 4.1.1.50), encoded by WP_088242010.1.
- S-Adenosylmethioninamine + Putrescine => 5-Methylthioadenosine + H+ + Spermidine in the cytosol. Spermidine synthase (EC 2.5.1.16), encoded by WP_088242084.1.
- 5-Methylthioadenosine + Phosphate => Adenine + 5-Methylthio-5-deoxy-D-ribose 1-phosphate in the cytosol. 5  methylthioadenosine phosphorylase (EC 2.4.2.28), encoded by WP_088240854.1.
- 5-Methylthio-5-deoxy-D-ribose 1-phosphate <=> 5-Methylthio-5-deoxy-D-ribulose 1-phosphate in the cytosol. 5-methylthioribose-1-phosphate isomerase (EC 5.3.1.23), encoded by WP_088240801.1.
- 5-Methylthio-5-deoxy-D-ribulose 1-phosphate => H2O + 2,3-diketo-5-methylthio-1-phosphopentane in the cytosol. 5-Methylthio-5-deoxy-D-ribulose 1-phosphate dehydratase (EC 4.2.1.109), no gene assigned.
- H2O + O2 + 2,3-diketo-5-methylthio-1-phosphopentane => Formate + 2 H+ + Phosphate + 2-keto-4-methylthiobutyrate in the cytosol. 2,3-diketo-5-methylthio-1-phosphopentane degradation reaction, no gene assigned.
- L-Glutamate + 2-keto-4-methylthiobutyrate => 2-Oxoglutarate + L-Methionine in the cytosol. 2-keto-4-methylthiobutyrate transamination (EC 2.6.1.5, 2.6.1.57), encoded by WP_088241869.1.
- 4-Aminobutanoate + 2-Oxoglutarate => L-Glutamate + Succinic semialdehyde in the cytosol. 4-aminobutyrate transaminase (EC 2.6.1.19), encoded by WP_088240358.1 or WP_088241408.1 or WP_088243747.1.
- Acetyl-CoA + L-Glutamate => N-Acetyl-L-glutamate + CoA + H+ in the cytosol. N-acetylglutamate synthase (EC 2.3.1.1), encoded by WP_088239730.1.
- N-Acetyl-L-glutamate + ATP => N-Acetyl-L-glutamyl 5-phosphate + ADP in the cytosol. Acetylglutamate kinase (EC 2.7.2.8), encoded by WP_088243374.1.
- N-Acetyl-L-glutamate 5-semialdehyde + NADP+ + Phosphate <=> N-Acetyl-L-glutamyl 5-phosphate + H+ + NADPH in the cytosol. N-acetyl-g-glutamyl-phosphate reductase (EC 1.2.1.38), encoded by WP_088240102.1.
- N2-Acetyl-L-ornithine + 2-Oxoglutarate <=> N-Acetyl-L-glutamate 5-semialdehyde + L-Glutamate in the cytosol. Acetylornithine transaminase (EC 2.6.1.11), encoded by WP_088240358.1.
- N-Acetyl-L-glutamate 5-semialdehyde + H2O => Acetate + L-Glutamate 5-semialdehyde in the cytosol. N-acetylornithine deacetylase, no gene assigned.
- L-Glutamate 5-semialdehyde => 1-Pyrroline-5-carboxylate + H+ + H2O in the cytosol. L-glutamate 5-semialdehyde dehydratase (spontaneous), spontaneous (no gene).
- 1-Pyrroline-5-carboxylate + 2 H2O + NAD+ => L-Glutamate + H+ + NADH in the cytosol. 1-pyrroline-5-carboxylate dehydrogenase (EC 1.5.1.12), encoded by WP_088240093.1.
- ATP + L-Glutamate => ADP + L-Glutamate 5-phosphate in the cytosol. Glutamate 5-kinase (EC 2.7.2.11), encoded by WP_088240105.1.
- L-Glutamate 5-phosphate + H+ + NADPH => L-Glutamate 5-semialdehyde + NADP+ + Phosphate in the cytosol. Glutamate-5-semialdehyde dehydrogenase (EC 1.2.1.41), encoded by WP_088241558.1 or WP_088242064.1.
- 1-Pyrroline-5-carboxylate + 2 H+ + NADPH => NADP+ + L-Proline in the cytosol. Pyrroline-5-carboxylate reductase (EC 1.5.1.2), encoded by WP_088243756.1.
- FAD + L-Proline => 1-Pyrroline-5-carboxylate + FADH2 + H+ in the cytosol. Proline dehydrogenase (EC 1.5.99.8), encoded by WP_088240093.1.
- 1-Pyrroline-5-carboxylate + 2 H+ + NADH => NAD+ + L-Proline in the cytosol. Pyrroline-5-carboxylate reductase(nadh) (EC 1.5.99.8), encoded by WP_088243756.1.
- H2O + NADP+ + Succinic semialdehyde => 2 H+ + NADPH + Succinate in the cytosol. Succinate-semialdehyde dehydrogenase (NADP) (EC 1.2.1.79), encoded by WP_088241439.1 or WP_088243355.1.
- 2-Oxoglutarate + Putrescine => 4-Aminobutanal + L-Glutamate in the cytosol. Putrescine Transaminase (EC 2.6.1.82), no gene assigned.
- 4-Aminobutanal + H2O + NAD+ => 4-Aminobutanoate + 2 H+ + NADH in the cytosol. Aminobutyraldehyde dehydrogenase (EC 1.2.1.3), encoded by WP_088239571.1 or WP_088239826.1.
- 2 ATP + L-Glutamine + H2O + Bicarbonate => 2 ADP + Carbamoyl phosphate + L-Glutamate + 2 H+ + Phosphate in the cytosol. Carbamoyl-phosphate synthase (glutamine-hydrolysing) (EC 6.3.5.5), encoded by WP_088240697.1 and WP_088242813.1.
- Carbamoyl phosphate + Ornithine <=> L-Citrulline + H+ + Phosphate in the cytosol. Ornithine carbamoyltransferase (EC 2.1.3.3), encoded by WP_088239652.1.
- L-Aspartate + ATP + L-Citrulline => AMP + N(omega)-(L-Arginino)succinate + H+ + Diphosphate in the cytosol. Argininosuccinate synthase (EC 6.3.4.5), encoded by WP_088241301.1.
- N(omega)-(L-Arginino)succinate <=> L-Arginine + Fumarate in the cytosol. Argininosuccinate lyase (EC 4.3.2.1), encoded by WP_088243632.1.
- L-Arginine + H+ => Agmatine + CO2 in the cytosol. Arginine decarboxylase (EC 4.1.1.19), encoded by WP_088240351.1.

Genes: WP_088240358.1, WP_088241408.1, WP_088243747.1, WP_088239571.1, WP_088239826.1, WP_088243374.1, WP_088239730.1, WP_088242010.1, WP_088240102.1, WP_088240351.1, WP_088243632.1, WP_088241301.1, WP_088240697.1, WP_088242813.1, WP_088241558.1, WP_088242064.1, WP_088240105.1, WP_088240854.1, WP_088240801.1, WP_088239652.1, WP_088240093.1, WP_088243756.1, WP_088242084.1, WP_088241439.1, WP_088243355.1, WP_088241869.1